Organism: Setaria italica
Source: PlantRegMap
Method: promoter motif matches that lie in conserved elements or pass the FunTFBS conservation filter

Targets with a functional binding site (FunTFBS) (40):
Seita.2G319200, Seita.5G068900, Seita.2G187500, Seita.1G354400, Seita.9G570000, Seita.5G188900, Seita.3G236700, Seita.7G268700, Seita.2G222200, Seita.9G427500, Seita.5G160900, Seita.3G170000, Seita.4G182400, Seita.9G335700, Seita.5G143300, Seita.7G183500, Seita.9G157100, Seita.3G249100, Seita.3G383600, Seita.6G082100, Seita.6G049200, Seita.6G049700, Seita.9G557800, Seita.6G063500, Seita.1G280000,
Seita.7G296900, Seita.2G441100, Seita.9G323600, Seita.3G179900, Seita.5G069000, Seita.5G464600, Seita.7G011000, Seita.6G075500, Seita.3G188900, Seita.6G212200, Seita.9G155100, Seita.7G186500, Seita.9G341500, Seita.4G030900, Seita.3G277400

Targets with a motif in a conserved element (122):
Seita.1G004900, Seita.1G067300, Seita.1G099200, Seita.1G112900, Seita.1G208300, Seita.1G232600, Seita.1G324000, Seita.2G060600, Seita.2G118000, Seita.2G175000, Seita.2G179400, Seita.2G181700, Seita.2G185000, Seita.2G197400, Seita.2G201800, Seita.2G237800, Seita.2G291500, Seita.2G300300, Seita.2G340500, Seita.2G343300, Seita.2G352600, Seita.2G366600, Seita.2G384200, Seita.2G384900, Seita.3G017000,
Seita.3G018400, Seita.3G036300, Seita.3G054300, Seita.3G102500, Seita.3G121800, Seita.3G172200, Seita.3G197100, Seita.3G197200, Seita.3G277100, Seita.3G302300, Seita.3G308800, Seita.3G322700, Seita.3G330000, Seita.3G337900, Seita.3G343800, Seita.3G347600, Seita.3G351800, Seita.3G391500, Seita.3G403600, Seita.4G018900, Seita.4G031100, Seita.4G031200, Seita.4G041800, Seita.4G048300, Seita.4G111400,
Seita.4G187300, Seita.4G192300, Seita.4G258200, Seita.4G287400, Seita.5G023200, Seita.5G045200, Seita.5G054900, Seita.5G058800, Seita.5G075600, Seita.5G088200, Seita.5G107600, Seita.5G158100, Seita.5G172700, Seita.5G215600, Seita.5G224300, Seita.5G244300, Seita.5G260500, Seita.5G295100, Seita.5G298400, Seita.5G321800, Seita.5G322200, Seita.5G325800, Seita.5G354500, Seita.5G354600, Seita.5G372700,
Seita.5G380000, Seita.6G051500, Seita.6G060700, Seita.6G074400, Seita.6G154500, Seita.6G158200, Seita.6G192900, Seita.6G207300, Seita.6G247500, Seita.6G247600, Seita.7G057600, Seita.7G159400, Seita.7G166800, Seita.7G185900, Seita.7G270900, Seita.7G334300, Seita.8G025700, Seita.8G028600, Seita.8G037500, Seita.8G053300, Seita.8G101200, Seita.8G136500, Seita.8G142300, Seita.8G181400, Seita.8G183900,
Seita.9G031700, Seita.9G060800, Seita.9G080500, Seita.9G086500, Seita.9G086600, Seita.9G112800, Seita.9G130200, Seita.9G153000, Seita.9G201800, Seita.9G206900, Seita.9G235600, Seita.9G296300, Seita.9G318200, Seita.9G334000, Seita.9G339600, Seita.9G389900, Seita.9G396300, Seita.9G465600, Seita.9G486500, Seita.9G525000, Seita.9G531100, Seita.J011300

Regulon: Seita.3G335400 targets
